Flagellar assembly - Marinomonas sp. MWYL1
KEGG pathway mmw02040
Organism: Marinomonas sp. MWYL1 (Prokaryotes > Bacteria > other Gammaproteobacteria > Marinomonas)
The steps and any description are KEGG's general ones. This genome's genes are matched to them by orthology.
Class: Cellular Processes > Cell motility

[Genes]
Mmwyl1_3449: flagellar hook-basal body complex subunit FliE [K02408]
Mmwyl1_3448: flagellar M-ring protein FliF [K02409]
Mmwyl1_3447: flagellar motor switch protein FliG [K02410]
Mmwyl1_3446: flagellar assembly protein FliH [K02411]
Mmwyl1_3445: flagellar protein export ATPase FliI [K02412; EC 7.4.2.8]
Mmwyl1_3444: flagellar export protein FliJ [K02413]
Mmwyl1_3439: flagellar hook-length control protein [K02414]
Mmwyl1_0760: flagellar basal body-associated protein FliL [K02415]
Mmwyl1_3438: flagellar basal body-associated protein FliL [K02415]
Mmwyl1_3437: flagellar motor switch protein FliM [K02416]
Mmwyl1_3436: flagellar motor switch protein FliN [K02417]
Mmwyl1_3435: flagellar biosynthesis protein FliO [K02418]
Mmwyl1_3434: flagellar biosynthetic protein FliP [K02419]
Mmwyl1_3433: flagellar biosynthetic protein FliQ [K02420]
Mmwyl1_3432: flagellar biosynthetic protein FliR [K02421]
Mmwyl1_3430: flagellar biosynthesis protein FlhA [K02400]
Mmwyl1_3431: flagellar biosynthetic protein FlhB [K02401]
Mmwyl1_1067: Flagellar basal body P-ring biosynthesis protein-like protein [K02386]
Mmwyl1_3583: flagellar basal-body rod protein FlgB [K02387]
Mmwyl1_3582: flagellar basal-body rod protein FlgC [K02388]
Mmwyl1_3581: flagellar hook capping protein [K02389]
Mmwyl1_3580: protein of unknown function DUF1078 domain protein [K02390]
Mmwyl1_3579: flagellar basal-body rod protein FlgF [K02391]
Mmwyl1_3578: flagellar basal-body rod protein FlgG [K02392]
Mmwyl1_3577: flagellar L-ring protein [K02393]
Mmwyl1_3576: flagellar P-ring protein [K02394]
Mmwyl1_3575: flagellar rod assembly protein/muramidase FlgJ [K02395]
Mmwyl1_3574: flagellar hook-associated protein FlgK [K02396]
Mmwyl1_3573: flagellar hook-associated protein 3 [K02397]
Mmwyl1_3785: protein of unknown function DUF400 [K09860]
Mmwyl1_1532: OmpA/MotB domain protein [K21218]
Mmwyl1_3570: flagellin domain protein [K02406]
Mmwyl1_3571: flagellin domain protein [K02406]
Mmwyl1_3568: flagellar hook-associated 2 domain protein [K02407]
Mmwyl1_3567: flagellar protein FliS [K02422]
Mmwyl1_1148: MotA/TolQ/ExbB proton channel [K02556]
Mmwyl1_2641: flagellar motor component [K02556]
Mmwyl1_3423: MotA/TolQ/ExbB proton channel [K02556]
Mmwyl1_1149: OmpA/MotB domain protein [K02557]
Mmwyl1_2640: OmpA/MotB domain protein [K02557]
Mmwyl1_3422: OmpA/MotB domain protein [K02557]
Mmwyl1_1066: anti-sigma-28 factor, FlgM [K02398]
Mmwyl1_1065: FlgN family protein [K02399]
Mmwyl1_1041: RNA polymerase, sigma 70 subunit, RpoD [K03086]
Mmwyl1_2418: RNA polymerase, sigma 54 subunit, RpoN [K03092]
Mmwyl1_3450: two component, sigma54 specific, transcriptional regulator, Fis family [K10943]
Mmwyl1_3428: RNA polymerase, sigma 28 subunit, FliA/WhiG [K02405]
